RNA processing > pre-mRNA splicing > U2-type-intron-specific major spliceosome > U2 small nuclear ribonucleoprotein particle (snRNP) > splicing factor 3B complex
Panicum hallii, MapMan bin assignment (PLAZA 5.0)

Identifier: 16.2.1.2.4
Parent bin: RNA processing > pre-mRNA splicing > U2-type-intron-specific major spliceosome > U2 small nuclear ribonucleoprotein particle (snRNP)
Child terms with annotated genes: RNA processing > pre-mRNA splicing > U2-type-intron-specific major spliceosome > U2 small nuclear ribonucleoprotein particle (snRNP) > splicing factor 3B complex > component SF3B1 (1); RNA processing > pre-mRNA splicing > U2-type-intron-specific major spliceosome > U2 small nuclear ribonucleoprotein particle (snRNP) > splicing factor 3B complex > component SF3B2 (1); RNA processing > pre-mRNA splicing > U2-type-intron-specific major spliceosome > U2 small nuclear ribonucleoprotein particle (snRNP) > splicing factor 3B complex > component SF3B3 (2); RNA processing > pre-mRNA splicing > U2-type-intron-specific major spliceosome > U2 small nuclear ribonucleoprotein particle (snRNP) > splicing factor 3B complex > component SF3B4 (1); RNA processing > pre-mRNA splicing > U2-type-intron-specific major spliceosome > U2 small nuclear ribonucleoprotein particle (snRNP) > splicing factor 3B complex > component SF3B5 (2); RNA processing > pre-mRNA splicing > U2-type-intron-specific major spliceosome > U2 small nuclear ribonucleoprotein particle (snRNP) > splicing factor 3B complex > component SF3B6 (1)

RNA processing > pre-mRNA splicing > U2-type-intron-specific major spliceosome > U2 small nuclear ribonucleoprotein particle (snRNP) > splicing factor 3B complex > component SF3B1 (1):
- Pahal.1G033100

RNA processing > pre-mRNA splicing > U2-type-intron-specific major spliceosome > U2 small nuclear ribonucleoprotein particle (snRNP) > splicing factor 3B complex > component SF3B2 (1):
Pahal.1G456200

RNA processing > pre-mRNA splicing > U2-type-intron-specific major spliceosome > U2 small nuclear ribonucleoprotein particle (snRNP) > splicing factor 3B complex > component SF3B3 (2):
Pahal.1G029300, Pahal.9G621200

RNA processing > pre-mRNA splicing > U2-type-intron-specific major spliceosome > U2 small nuclear ribonucleoprotein particle (snRNP) > splicing factor 3B complex > component SF3B4 (1):
Pahal.9G230600

RNA processing > pre-mRNA splicing > U2-type-intron-specific major spliceosome > U2 small nuclear ribonucleoprotein particle (snRNP) > splicing factor 3B complex > component SF3B5 (2):
- Pahal.6G220100
- Pahal.2G418900

RNA processing > pre-mRNA splicing > U2-type-intron-specific major spliceosome > U2 small nuclear ribonucleoprotein particle (snRNP) > splicing factor 3B complex > component SF3B6 (1):
Pahal.9G038100
